Organism: Marchantia polymorpha
Source: MapMan bin assignment (PLAZA 5.0)

Genes assigned to this bin (1):
- Mapoly0007s0142

MapMan bin: Protein modification > glycosylation > O-linked glycosylation > hydroxyproline O-linked glycosylation > hydroxyproline-O-galactosyltransferase (HPGT)
Identifier: 18.1.2.1.2
Parent bin: Protein modification > glycosylation > O-linked glycosylation > hydroxyproline O-linked glycosylation
